Adenosylcobalamin biosynthesis in Chryseobacterium taichungense

Class: Cofactor biosynthesis. Proteins placed by automatic annotation (unreviewed entries).

Sub-pathway: adenosylcobalamin from cob(II)yrinate a,c-diamide
Step 2 of 7: corrinoid adenosyltransferase (EC 2.5.1.17). Genes: SAMN05421856_101191 (A0A1H7VR00)
  2 cob(II)alamin + reduced [electron-transfer flavoprotein] + 2 ATP = 2 adenosylcob(III)alamin + 2 triphosphate + oxidized [electron-transfer flavoprotein] + 3 H(+) [RHEA:28671]
  2 cob(II)yrinate a,c diamide + reduced [electron-transfer flavoprotein] + 2 ATP = 2 adenosylcob(III)yrinate a,c-diamide + 2 triphosphate + oxidized [electron-transfer flavoprotein] + 3 H(+) [RHEA:11528]
